A6JM14
Organism: Rattus norvegicus (translated from human by orthology)
Evidence: text mining, prediction, high-throughput screens or automatic expansion of pathway diagrams; not curated as such by hand
Identifier: A6JM14

Text-mined or predicted regulation:
1. Transcription factors without a cited paper, each regulates transcription of A6JM14: E2f4 [ARACNe-GTEx, PAZAR, DoRothEA confidence D]; Egr1, Ets1, Hnf4a, Mitf [PAZAR, DoRothEA confidence D]; Zfx [ReMap, DoRothEA confidence D]